Secondary metabolism > terpenoids > carotenoid biosynthesis > xanthophylls > zeaxanthin epoxidase (ZEP)
Lupinus albus, MapMan bin assignment (PLAZA 5.0)

Identifier: 9.1.6.2.3
Parent bin: Secondary metabolism > terpenoids > carotenoid biosynthesis > xanthophylls

Genes assigned to this bin (3):
- Lalb_Chr00c02g0404101
- Lalb_Chr01g0008141
- Lalb_Chr16g0378561
